Glycerophospholipid metabolism in Lampropedia cohaerens CT6 (part 2 of 2)
Subsystem of EMBL GEMs Lampropedia cohaerens CT6, a genome-scale metabolic model of Lampropedia cohaerens CT6. It holds 183 reactions and 23 genes.
The model file names no subsystems; reactions are grouped by the subsystem or pathway that their identifiers have in BiGG, VMH, KEGG or MetaCyc, so a group may be only a fragment of its pathway.

reaction | equation | compartment | EC | gene rule | PMID
Lysophospholipase L2 (2-acylglycerophosphoethanolamine, n-C18:1) | 2-Acyl-sn-glycero-3-phosphoethanolamine (n-C18:1) + H2O → Sn-Glycero-3-phosphoethanolamine + H+ + Octadecenoate (n-C18:1) | cytosol | - | - | -
Glycerophosphodiester phosphodiesterase (Glycerophosphoethanolamine) | Sn-Glycero-3-phosphoethanolamine + H2O → Ethanolamine + Glycerol 3-phosphate + H+ | cytosol | 3.1.4.46 | WP_046741610.1 | -
Lysophospholipase L2 (2-acylglycerophosphoglycerol, n-C18:1) | 2-Acyl-sn-glycero-3-phosphoglycerol (n-C18:1) + H2O → Glycerophosphoglycerol + H+ + Octadecenoate (n-C18:1) | cytosol | - | - | -
Glycerophosphodiester phosphodiesterase (Glycerophosphoglycerol) | Glycerophosphoglycerol + H2O → Glycerol + Glycerol 3-phosphate + H+ | cytosol | 3.1.4.46 | WP_046741610.1 | -
Phosphatidylglycerol phosphate phosphatase (periplasm, n-C14:0) | H2O + Phosphatidylglycerophosphate (didodecanoyl, n-C12:0) → Phosphatidylglycerol (didodecanoyl, n-C12:0) + Phosphate | periplasm | 3.1.3.27 | WP_046742622.1 | -
Cardiolipin synthase (periplasmic, n-C12:0) | 2 Phosphatidylglycerol (didodecanoyl, n-C12:0) ⇌ Cardiolipin (tetradodecanoyl, n-C12:0) + Glycerol | periplasm | - | WP_046740797.1 or WP_046741355.1 | -
Cardiolipin hydrolase (periplasm, n-C12:0) | Cardiolipin (tetradodecanoyl, n-C12:0) + H2O → H+ + 1,2-didodecanoyl-sn-glycerol 3-phosphate + Phosphatidylglycerol (didodecanoyl, n-C12:0) | periplasm | - | - | -
Phospholipase A1 (phosphatidate, n-C12:0) (periplasm) | H2O + 1,2-didodecanoyl-sn-glycerol 3-phosphate → 2-dodecanoyl-sn-glycerol 3-phosphate + Dodecanoate (n-C12:0) | periplasm | 3.1.1.32 | WP_052754879.1 | -
Phospholipase A2 (phosphatidate, n-C12:0) (periplasm) | H2O + 1,2-didodecanoyl-sn-glycerol 3-phosphate → 1-dodecanoyl-sn-glycerol 3-phosphate + Dodecanoate (n-C12:0) + H+ | periplasm | 3.1.1.4 | WP_052754879.1 | -
Lysophospholipase L1 (2-acylglycerophosphotidate, n-C12:0) (periplasm) | 1-dodecanoyl-sn-glycerol 3-phosphate + H2O → Dodecanoate (n-C12:0) + Glycerol 3-phosphate + H+ | periplasm | 3.1.1.5 | WP_046740593.1 or WP_084824824.1 | -
Phospholipase A1 (phosphatidylglycerol, n-C12:0) (periplasm) | H2O + Phosphatidylglycerol (didodecanoyl, n-C12:0) → 2-Acyl-sn-glycero-3-phosphoglycerol (n-C12:0) + Dodecanoate (n-C12:0) + H+ | periplasm | - | WP_052754879.1 | -
Phospholipase A2 (phosphatidylglycerol, n-C12:0) (periplasm) | H2O + Phosphatidylglycerol (didodecanoyl, n-C12:0) → 1-Acyl-sn-glycero-3-phosphoglycerol (n-C12:0) + Dodecanoate (n-C12:0) + H+ | periplasm | - | WP_052754879.1 | -
Lysophospholipase L1 (2-acylglycerophosphoglycerol, n-C12:0) (periplasm) | 1-Acyl-sn-glycero-3-phosphoglycerol (n-C12:0) + H2O → Dodecanoate (n-C12:0) + Glycerophosphoglycerol + H+ | periplasm | - | WP_046740593.1 or WP_084824824.1 | -
Cardiolipin synthase (periplasmic, n-C14:0) | 2 Phosphatidylglycerol (ditetradecanoyl, n-C14:0) ⇌ Cardiolipin (tetratetradecanoyl, n-C14:0) + Glycerol | periplasm | - | WP_046740797.1 or WP_046741355.1 | -
Cardiolipin hydrolase (periplasm, n-C14:0) | Cardiolipin (tetratetradecanoyl, n-C14:0) + H2O → H+ + 1,2-ditetradecanoyl-sn-glycerol 3-phosphate + Phosphatidylglycerol (ditetradecanoyl, n-C14:0) | periplasm | - | - | -
Phospholipase A1 (phosphatidate, n-C14:0) (periplasm) | H2O + 1,2-ditetradecanoyl-sn-glycerol 3-phosphate → 2-tetradecanoyl-sn-glycerol 3-phosphate + Tetradecanoate (n-C14:0) | periplasm | 3.1.1.32 | WP_052754879.1 | -
Phospholipase A2 (phosphatidate, n-C14:0) (periplasm) | H2O + 1,2-ditetradecanoyl-sn-glycerol 3-phosphate → 1-tetradecanoyl-sn-glycerol 3-phosphate + H+ + Tetradecanoate (n-C14:0) | periplasm | 3.1.1.4 | WP_052754879.1 | -
Lysophospholipase L1 (2-acylglycerophosphotidate, n-C14:0) (periplasm) | 1-tetradecanoyl-sn-glycerol 3-phosphate + H2O → Glycerol 3-phosphate + H+ + Tetradecanoate (n-C14:0) | periplasm | 3.1.1.5 | WP_046740593.1 or WP_084824824.1 | -
Phospholipase A1 (phosphatidylglycerol, n-C14:0) (periplasm) | H2O + Phosphatidylglycerol (ditetradecanoyl, n-C14:0) → 2-Acyl-sn-glycero-3-phosphoglycerol (n-C14:0) + H+ + Tetradecanoate (n-C14:0) | periplasm | - | WP_052754879.1 | -
Phospholipase A2 (phosphatidylglycerol, n-C14:0) (periplasm) | H2O + Phosphatidylglycerol (ditetradecanoyl, n-C14:0) → 1-Acyl-sn-glycero-3-phosphoglycerol (n-C14:0) + H+ + Tetradecanoate (n-C14:0) | periplasm | - | WP_052754879.1 | -
Lysophospholipase L1 (2-acylglycerophosphoglycerol, n-C14:0) (periplasm) | 1-Acyl-sn-glycero-3-phosphoglycerol (n-C14:0) + H2O → Glycerophosphoglycerol + H+ + Tetradecanoate (n-C14:0) | periplasm | - | WP_046740593.1 or WP_084824824.1 | -
Cardiolipin synthase (periplasmic, n-C14:1) | 2 Phosphatidylglycerol (ditetradec-7-enoyl, n-C14:1) ⇌ Cardiolipin (tetratetradec-7-enoyl, n-C14:1) + Glycerol | periplasm | - | WP_046740797.1 or WP_046741355.1 | -
Cardiolipin hydrolase (periplasm, n-C14:1) | Cardiolipin (tetratetradec-7-enoyl, n-C14:1) + H2O → H+ + 1,2-ditetradec-7-enoyl-sn-glycerol 3-phosphate + Phosphatidylglycerol (ditetradec-7-enoyl, n-C14:1) | periplasm | - | - | -
Phospholipase A1 (phosphatidate, n-C14:1) (periplasm) | H2O + 1,2-ditetradec-7-enoyl-sn-glycerol 3-phosphate → 2-tetradec-7-enoyl-sn-glycerol 3-phosphate + Tetradecenoate (n-C14:1) | periplasm | 3.1.1.32 | WP_052754879.1 | -
Phospholipase A2 (phosphatidate, n-C14:1) (periplasm) | H2O + 1,2-ditetradec-7-enoyl-sn-glycerol 3-phosphate → 1-tetradec-7-enoyl-sn-glycerol 3-phosphate + H+ + Tetradecenoate (n-C14:1) | periplasm | 3.1.1.4 | WP_052754879.1 | -
Lysophospholipase L1 (2-acylglycerophosphotidate, n-C14:1) (periplasm) | 1-tetradec-7-enoyl-sn-glycerol 3-phosphate + H2O → Glycerol 3-phosphate + H+ + Tetradecenoate (n-C14:1) | periplasm | 3.1.1.5 | WP_046740593.1 or WP_084824824.1 | -
Phospholipase A1 (phosphatidylglycerol, n-C14:1) (periplasm) | H2O + Phosphatidylglycerol (ditetradec-7-enoyl, n-C14:1) → 2-Acyl-sn-glycero-3-phosphoglycerol (n-C14:1) + H+ + Tetradecenoate (n-C14:1) | periplasm | - | WP_052754879.1 | -
Phospholipase A2 (phosphatidylglycerol, n-C14:1) (periplasm) | H2O + Phosphatidylglycerol (ditetradec-7-enoyl, n-C14:1) → 1-Acyl-sn-glycero-3-phosphoglycerol (n-C14:1) + H+ + Tetradecenoate (n-C14:1) | periplasm | - | WP_052754879.1 | -
Lysophospholipase L1 (2-acylglycerophosphoglycerol, n-C14:1) (periplasm) | 1-Acyl-sn-glycero-3-phosphoglycerol (n-C14:1) + H2O → Glycerophosphoglycerol + H+ + Tetradecenoate (n-C14:1) | periplasm | - | WP_046740593.1 or WP_084824824.1 | -
Cardiolipin synthase (periplasmic, n-C16:0) | 2 Phosphatidylglycerol (dihexadecanoyl, n-C16:0) ⇌ Cardiolipin (tetrahexadecanoyl, n-C16:0) + Glycerol | periplasm | - | WP_046740797.1 or WP_046741355.1 | -
Cardiolipin hydrolase (periplasm, n-C16:0) | Cardiolipin (tetrahexadecanoyl, n-C16:0) + H2O → H+ + 1,2-dihexadecanoyl-sn-glycerol 3-phosphate + Phosphatidylglycerol (dihexadecanoyl, n-C16:0) | periplasm | - | - | -
Phospholipase A1 (phosphatidate, n-C16:0) (periplasm) | H2O + 1,2-dihexadecanoyl-sn-glycerol 3-phosphate → 2-hexadecanoyl-sn-glycerol 3-phosphate + Hexadecanoate (n-C16:0) | periplasm | 3.1.1.32 | WP_052754879.1 | -
Phospholipase A2 (phosphatidate, n-C16:0) (periplasm) | H2O + 1,2-dihexadecanoyl-sn-glycerol 3-phosphate → 1-hexadecanoyl-sn-glycerol 3-phosphate + H+ + Hexadecanoate (n-C16:0) | periplasm | 3.1.1.4 | WP_052754879.1 | -
Lysophospholipase L1 (2-acylglycerophosphotidate, n-C16:0) (periplasm) | 1-hexadecanoyl-sn-glycerol 3-phosphate + H2O → Glycerol 3-phosphate + H+ + Hexadecanoate (n-C16:0) | periplasm | 3.1.1.5 | WP_046740593.1 or WP_084824824.1 | -
Phospholipase A1 (phosphatidylglycerol, n-C16:0) (periplasm) | H2O + Phosphatidylglycerol (dihexadecanoyl, n-C16:0) → 2-Acyl-sn-glycero-3-phosphoglycerol (n-C16:0) + H+ + Hexadecanoate (n-C16:0) | periplasm | - | WP_052754879.1 | -
Phospholipase A2 (phosphatidylglycerol, n-C16:0) (periplasm) | H2O + Phosphatidylglycerol (dihexadecanoyl, n-C16:0) → 1-Acyl-sn-glycero-3-phosphoglycerol (n-C16:0) + H+ + Hexadecanoate (n-C16:0) | periplasm | - | WP_052754879.1 | -
Lysophospholipase L1 (2-acylglycerophosphoglycerol, n-C16:0) (periplasm) | 1-Acyl-sn-glycero-3-phosphoglycerol (n-C16:0) + H2O → Glycerophosphoglycerol + H+ + Hexadecanoate (n-C16:0) | periplasm | - | WP_046740593.1 or WP_084824824.1 | -
Cardiolipin synthase (periplasmic, n-C16:1) | 2 Phosphatidylglycerol (dihexadec-9-enoyl, n-C16:1) ⇌ Cardiolipin (tetrahexadec-9-enoyl, n-C16:1) + Glycerol | periplasm | - | WP_046740797.1 or WP_046741355.1 | -
Cardiolipin hydrolase (periplasm, n-C16:1) | Cardiolipin (tetrahexadec-9-enoyl, n-C16:1) + H2O → H+ + 1,2-dihexadec-9-enoyl-sn-glycerol 3-phosphate + Phosphatidylglycerol (dihexadec-9-enoyl, n-C16:1) | periplasm | - | - | -
Phospholipase A1 (phosphatidate, n-C16:1) (periplasm) | H2O + 1,2-dihexadec-9-enoyl-sn-glycerol 3-phosphate → 2-hexadec-9-enoyl-sn-glycerol 3-phosphate + Hexadecenoate (n-C16:1) | periplasm | - | WP_052754879.1 | -
Phospholipase A2 (phosphatidate, n-C16:1) (periplasm) | H2O + 1,2-dihexadec-9-enoyl-sn-glycerol 3-phosphate → 1-hexadec-9-enoyl-sn-glycerol 3-phosphate + H+ + Hexadecenoate (n-C16:1) | periplasm | - | WP_052754879.1 | -
Lysophospholipase L1 (2-acylglycerophosphotidate, n-C16:1) (periplasm) | 1-hexadec-9-enoyl-sn-glycerol 3-phosphate + H2O → Glycerol 3-phosphate + H+ + Hexadecenoate (n-C16:1) | periplasm | - | WP_046740593.1 or WP_084824824.1 | -
Phospholipase A1 (phosphatidylglycerol, n-C16:1) (periplasm) | H2O + Phosphatidylglycerol (dihexadec-9-enoyl, n-C16:1) → 2-Acyl-sn-glycero-3-phosphoglycerol (n-C16:1) + H+ + Hexadecenoate (n-C16:1) | periplasm | - | WP_052754879.1 | -
Phospholipase A2 (phosphatidylglycerol, n-C16:1) (periplasm) | H2O + Phosphatidylglycerol (dihexadec-9-enoyl, n-C16:1) → 1-Acyl-sn-glycero-3-phosphoglycerol (n-C16:1) + H+ + Hexadecenoate (n-C16:1) | periplasm | - | WP_052754879.1 | -
Lysophospholipase L1 (2-acylglycerophosphoglycerol, n-C16:1) (periplasm) | 1-Acyl-sn-glycero-3-phosphoglycerol (n-C16:1) + H2O → Glycerophosphoglycerol + H+ + Hexadecenoate (n-C16:1) | periplasm | - | WP_046740593.1 or WP_084824824.1 | -
Cardiolipin synthase (periplasmic, n-C18:0) | 2 Phosphatidylglycerol (dioctadecanoyl, n-C18:0) ⇌ Cardiolipin (tetraoctadecanoyl, n-C18:0) + Glycerol | periplasm | - | WP_046740797.1 or WP_046741355.1 | -
Cardiolipin hydrolase (periplasm, n-C18:0) | Cardiolipin (tetraoctadecanoyl, n-C18:0) + H2O → H+ + 1,2-dioctadecanoyl-sn-glycerol 3-phosphate + Phosphatidylglycerol (dioctadecanoyl, n-C18:0) | periplasm | - | - | -
Phospholipase A1 (phosphatidate, n-C18:0) (periplasm) | H2O + 1,2-dioctadecanoyl-sn-glycerol 3-phosphate → 2-octadecanoyl-sn-glycerol 3-phosphate + Octadecanoate (n-C18:0) | periplasm | 3.1.1.32 | WP_052754879.1 | -
Phospholipase A2 (phosphatidate, n-C18:0) (periplasm) | H2O + 1,2-dioctadecanoyl-sn-glycerol 3-phosphate → 1-octadecanoyl-sn-glycerol 3-phosphate + H+ + Octadecanoate (n-C18:0) | periplasm | 3.1.1.4 | WP_052754879.1 | -
Lysophospholipase L1 (2-acylglycerophosphotidate, n-C18:0) (periplasm) | 1-octadecanoyl-sn-glycerol 3-phosphate + H2O → Glycerol 3-phosphate + H+ + Octadecanoate (n-C18:0) | periplasm | 3.1.1.5 | WP_046740593.1 or WP_084824824.1 | -
Phospholipase A1 (phosphatidylglycerol, n-C18:0) (periplasm) | H2O + Phosphatidylglycerol (dioctadecanoyl, n-C18:0) → 2-Acyl-sn-glycero-3-phosphoglycerol (n-C18:0) + H+ + Octadecanoate (n-C18:0) | periplasm | - | WP_052754879.1 | -
Phospholipase A2 (phosphatidylglycerol, n-C18:0) (periplasm) | H2O + Phosphatidylglycerol (dioctadecanoyl, n-C18:0) → 1-Acyl-sn-glycero-3-phosphoglycerol (n-C18:0) + H+ + Octadecanoate (n-C18:0) | periplasm | - | WP_052754879.1 | -
Lysophospholipase L1 (2-acylglycerophosphoglycerol, n-C18:0) (periplasm) | 1-Acyl-sn-glycero-3-phosphoglycerol (n-C18:0) + H2O → Glycerophosphoglycerol + H+ + Octadecanoate (n-C18:0) | periplasm | - | WP_046740593.1 or WP_084824824.1 | -
Cardiolipin synthase (periplasmic, n-C18:1) | 2 Phosphatidylglycerol (dioctadec-11-enoyl, n-C18:1) ⇌ Cardiolipin (tetraoctadec-11-enoyl, n-C18:1) + Glycerol | periplasm | - | WP_046740797.1 or WP_046741355.1 | -
Cardiolipin hydrolase (periplasm, n-C18:1) | Cardiolipin (tetraoctadec-11-enoyl, n-C18:1) + H2O → H+ + 1,2-dioctadec-11-enoyl-sn-glycerol 3-phosphate + Phosphatidylglycerol (dioctadec-11-enoyl, n-C18:1) | periplasm | - | - | -
Phospholipase A1 (phosphatidate, n-C18:1) (periplasm) | H2O + 1,2-dioctadec-11-enoyl-sn-glycerol 3-phosphate → 2-octadec-11-enoyl-sn-glycerol 3-phosphate + Octadecenoate (n-C18:1) | periplasm | - | WP_052754879.1 | -
Phospholipase A2 (phosphatidate, n-C18:1) (periplasm) | H2O + 1,2-dioctadec-11-enoyl-sn-glycerol 3-phosphate → 1-octadec-11-enoyl-sn-glycerol 3-phosphate + H+ + Octadecenoate (n-C18:1) | periplasm | - | WP_052754879.1 | -
Lysophospholipase L1 (2-acylglycerophosphotidate, n-C18:1) (periplasm) | 1-octadec-11-enoyl-sn-glycerol 3-phosphate + H2O → Glycerol 3-phosphate + H+ + Octadecenoate (n-C18:1) | periplasm | - | WP_046740593.1 or WP_084824824.1 | -
Phospholipase A1 (phosphatidylglycerol, n-C18:1) (periplasm) | H2O + Phosphatidylglycerol (dioctadec-11-enoyl, n-C18:1) → 2-Acyl-sn-glycero-3-phosphoglycerol (n-C18:1) + H+ + Octadecenoate (n-C18:1) | periplasm | - | WP_052754879.1 | -
Phospholipase A2 (phosphatidylglycerol, n-C18:1) (periplasm) | H2O + Phosphatidylglycerol (dioctadec-11-enoyl, n-C18:1) → 1-Acyl-sn-glycero-3-phosphoglycerol (n-C18:1) + H+ + Octadecenoate (n-C18:1) | periplasm | - | WP_052754879.1 | -
Lysophospholipase L1 (2-acylglycerophosphoglycerol, n-C18:1) (periplasm) | 1-Acyl-sn-glycero-3-phosphoglycerol (n-C18:1) + H2O → Glycerophosphoglycerol + H+ + Octadecenoate (n-C18:1) | periplasm | - | WP_046740593.1 or WP_084824824.1 | -
Phosphatidylglycerol phosphate phosphatase (periplasm, n-C14:0) | H2O + Phosphatidylglycerophosphate (ditetradecanoyl, n-C14:0) → Phosphatidylglycerol (ditetradecanoyl, n-C14:0) + Phosphate | periplasm | - | WP_046742622.1 | -
Phosphatidylglycerol phosphate phosphatase (periplasm, n-C14:1) | H2O + Phosphatidylglycerophosphate (ditetradec-7-enoyl, n-C14:1) → Phosphatidylglycerol (ditetradec-7-enoyl, n-C14:1) + Phosphate | periplasm | - | WP_046742622.1 | -
Phosphatidylglycerol phosphate phosphatase (periplasm, n-C16:0) | H2O + Phosphatidylglycerophosphate (dihexadecanoyl, n-C16:0) → Phosphatidylglycerol (dihexadecanoyl, n-C16:0) + Phosphate | periplasm | 3.1.3.27 | WP_046742622.1 | -
Phosphatidylglycerol phosphate phosphatase (periplasm, n-C16:1) | H2O + Phosphatidylglycerophosphate (dihexadec-9-enoyl, n-C16:1) → Phosphatidylglycerol (dihexadec-9-enoyl, n-C16:1) + Phosphate | periplasm | 3.1.3.27 | WP_046742622.1 | -
Phosphatidylglycerol phosphate phosphatase (periplasm, n-C18:0) | H2O + Phosphatidylglycerophosphate (dioctadecanoyl, n-C18:0) → Phosphatidylglycerol (dioctadecanoyl, n-C18:0) + Phosphate | periplasm | 3.1.3.27 | WP_046742622.1 | -
Phosphatidylglycerol phosphate phosphatase (periplasm, n-C18:1) | H2O + Phosphatidylglycerophosphate (dioctadec-11-enoyl, n-C18:1) → Phosphatidylglycerol (dioctadec-11-enoyl, n-C18:1) + Phosphate | periplasm | 3.1.3.27 | WP_046742622.1 | -
Phospholipase A1 (phosphatidylethanolamine, n-C12:0) (periplasm) | H2O + Phosphatidylethanolamine (didodecanoyl, n-C12:0) → 2-Acyl-sn-glycero-3-phosphoethanolamine (n-C12:0) + Dodecanoate (n-C12:0) + H+ | periplasm | - | WP_052754879.1 | -
Phospholipase A1 (phosphatidylethanolamine, n-C14:0) (periplasm) | H2O + Phosphatidylethanolamine (ditetradecanoyl, n-C14:0) → 2-Acyl-sn-glycero-3-phosphoethanolamine (n-C14:0) + H+ + Tetradecanoate (n-C14:0) | periplasm | - | WP_052754879.1 | -
Phospholipase A1 (phosphatidylethanolamine, n-C14:1) (periplasm) | H2O + Phosphatidylethanolamine (ditetradec-7-enoyl, n-C14:1) → 2-Acyl-sn-glycero-3-phosphoethanolamine (n-C14:1) + H+ + Tetradecenoate (n-C14:1) | periplasm | - | WP_052754879.1 | -
Phospholipase A1 (phosphatidylethanolamine, n-C16:0) (periplasm) | H2O + Phosphatidylethanolamine (dihexadecanoyl, n-C16:0) → 2-Acyl-sn-glycero-3-phosphoethanolamine (n-C16:0) + H+ + Hexadecanoate (n-C16:0) | periplasm | 3.1.1.32 | WP_052754879.1 | -
Phospholipase A1 (phosphatidylethanolamine, n-C16:1) (periplasm) | H2O + Phosphatidylethanolamine (dihexadec-9enoyl, n-C16:1) → 2-Acyl-sn-glycero-3-phosphoethanolamine (n-C16:1) + H+ + Hexadecenoate (n-C16:1) | periplasm | - | WP_052754879.1 | -
Phospholipase A1 (phosphatidylethanolamine, n-C18:0) (periplasm) | H2O + Phosphatidylethanolamine (dioctadecanoyl, n-C18:0) → 2-Acyl-sn-glycero-3-phosphoethanolamine (n-C18:0) + H+ + Octadecanoate (n-C18:0) | periplasm | 3.1.1.32 | WP_052754879.1 | -
Phospholipase A1 (phosphatidylethanolamine, n-C18:1) (periplasm) | H2O + Phosphatidylethanolamine (dioctadec-11-enoyl, n-C18:1) → 2-Acyl-sn-glycero-3-phosphoethanolamine (n-C18:1) + H+ + Octadecenoate (n-C18:1) | periplasm | - | WP_052754879.1 | -
Phospholipase A2 (phosphatidylethanolamine, n-C12:0) (periplasm) | H2O + Phosphatidylethanolamine (didodecanoyl, n-C12:0) → 1-Acyl-sn-glycero-3-phosphoethanolamine (n-C12:0) + Dodecanoate (n-C12:0) + H+ | periplasm | - | WP_052754879.1 | -
Lysophospholipase L1 (2-acylglycerophosphoethanolamine, n-C12:0) (periplasm) | 1-Acyl-sn-glycero-3-phosphoethanolamine (n-C12:0) + H2O → Dodecanoate (n-C12:0) + Sn-Glycero-3-phosphoethanolamine + H+ | periplasm | - | WP_046740593.1 or WP_084824824.1 | -
Phospholipase A2 (phosphatidylethanolamine, n-C14:0) (periplasm) | H2O + Phosphatidylethanolamine (ditetradecanoyl, n-C14:0) → 1-Acyl-sn-glycero-3-phosphoethanolamine (n-C14:0) + H+ + Tetradecanoate (n-C14:0) | periplasm | - | WP_052754879.1 | -
Lysophospholipase L1 (2-acylglycerophosphoethanolamine, n-C14:0) (periplasm) | 1-Acyl-sn-glycero-3-phosphoethanolamine (n-C14:0) + H2O → Sn-Glycero-3-phosphoethanolamine + H+ + Tetradecanoate (n-C14:0) | periplasm | - | WP_046740593.1 or WP_084824824.1 | -
Phospholipase A2 (phosphatidylethanolamine, n-C14:1) (periplasm) | H2O + Phosphatidylethanolamine (ditetradec-7-enoyl, n-C14:1) → 1-Acyl-sn-glycero-3-phosphoethanolamine (n-C14:1) + H+ + Tetradecenoate (n-C14:1) | periplasm | - | WP_052754879.1 | -
Lysophospholipase L1 (2-acylglycerophosphoethanolamine, n-C14:1) (periplasm) | 1-Acyl-sn-glycero-3-phosphoethanolamine (n-C14:1) + H2O → Sn-Glycero-3-phosphoethanolamine + H+ + Tetradecenoate (n-C14:1) | periplasm | - | WP_046740593.1 or WP_084824824.1 | -
Phospholipase A2 (phosphatidylethanolamine, n-C16:0) (periplasm) | H2O + Phosphatidylethanolamine (dihexadecanoyl, n-C16:0) → 1-Acyl-sn-glycero-3-phosphoethanolamine (n-C16:0) + H+ + Hexadecanoate (n-C16:0) | periplasm | - | WP_052754879.1 | -
Lysophospholipase L1 (2-acylglycerophosphoethanolamine, n-C16:0) (periplasm) | 1-Acyl-sn-glycero-3-phosphoethanolamine (n-C16:0) + H2O → Sn-Glycero-3-phosphoethanolamine + H+ + Hexadecanoate (n-C16:0) | periplasm | - | WP_046740593.1 or WP_084824824.1 | -
Phospholipase A2 (phosphatidylethanolamine, n-C16:1) (periplasm) | H2O + Phosphatidylethanolamine (dihexadec-9enoyl, n-C16:1) → 1-Acyl-sn-glycero-3-phosphoethanolamine (n-C16:1) + H+ + Hexadecenoate (n-C16:1) | periplasm | - | WP_052754879.1 | -
Lysophospholipase L1 (2-acylglycerophosphoethanolamine, n-C16:1) (periplasm) | 1-Acyl-sn-glycero-3-phosphoethanolamine (n-C16:1) + H2O → Sn-Glycero-3-phosphoethanolamine + H+ + Hexadecenoate (n-C16:1) | periplasm | - | WP_046740593.1 or WP_084824824.1 | -
Phospholipase A2 (phosphatidylethanolamine, n-C18:0) (periplasm) | H2O + Phosphatidylethanolamine (dioctadecanoyl, n-C18:0) → 1-Acyl-sn-glycero-3-phosphoethanolamine (n-C18:0) + H+ + Octadecanoate (n-C18:0) | periplasm | - | WP_052754879.1 | -
Lysophospholipase L1 (2-acylglycerophosphoethanolamine, n-C18:0) (periplasm) | 1-Acyl-sn-glycero-3-phosphoethanolamine (n-C18:0) + H2O → Sn-Glycero-3-phosphoethanolamine + H+ + Octadecanoate (n-C18:0) | periplasm | - | WP_046740593.1 or WP_084824824.1 | -
Phospholipase A2 (phosphatidylethanolamine, n-C18:1) (periplasm) | H2O + Phosphatidylethanolamine (dioctadec-11-enoyl, n-C18:1) → 1-Acyl-sn-glycero-3-phosphoethanolamine (n-C18:1) + H+ + Octadecenoate (n-C18:1) | periplasm | - | WP_052754879.1 | -
Lysophospholipase L1 (2-acylglycerophosphoethanolamine, n-C18:1) (periplasm) | 1-Acyl-sn-glycero-3-phosphoethanolamine (n-C18:1) + H2O → Sn-Glycero-3-phosphoethanolamine + H+ + Octadecenoate (n-C18:1) | periplasm | - | WP_046740593.1 or WP_084824824.1 | -